Biotin biosynthesis in Sphingorhabdus rigui

Class: Cofactor biosynthesis. Proteins placed by automatic annotation (unreviewed entries).

Sub-pathway: biotin from 7,8-diaminononanoate
Step 2 of 2: biotin synthase (EC 2.8.1.6). Genes: bioB (GGR91_001047, A0A840B3L3)
  (4R,5S)-dethiobiotin + (sulfur carrier)-SH + 2 reduced [2Fe-2S]-[ferredoxin] + 2 S-adenosyl-L-methionine = (sulfur carrier)-H + biotin + 2 5'-deoxyadenosine + 2 L-methionine + 2 oxidized [2Fe-2S]-[ferredoxin] [RHEA:22060]
